IMP biosynthesis via salvage pathway in Solitalea canadensis DSM 3403

Class: Purine metabolism. Proteins placed by automatic annotation (unreviewed entries).

Sub-pathway: IMP from hypoxanthine
Step 1 of 1: hypoxanthine phosphoribosyltransferase (EC 2.4.2.8). Genes: Solca_3391 (H8KX69)
  IMP + diphosphate = hypoxanthine + 5-phospho-alpha-D-ribose 1-diphosphate [RHEA:17973]
  GMP + diphosphate = guanine + 5-phospho-alpha-D-ribose 1-diphosphate [RHEA:25424]
